One subsystem of EMBL GEMs Limimonas halophila DSM 25584, a genome-scale metabolic model of Limimonas halophila DSM 25584: 65 reactions and 3 genes.
The model file names no subsystems; reactions are grouped by the subsystem or pathway that their identifiers have in BiGG, VMH, KEGG or MetaCyc, so a group may be only a fragment of its pathway.

reaction | equation | compartment | EC | gene rule | PMID
LalaDgluMdap (tripeptide) transport via diffusion (extracellular to periplasm) | L-alanine-D-glutamate-meso-2,6-diaminoheptanedioate [extracellular space] <=> L-alanine-D-glutamate-meso-2,6-diaminoheptanedioate [periplasm] | several | - | - | -
Acetate transport via diffusion (extracellular to periplasm) | Acetate [extracellular space] <=> Acetate [periplasm] | several | - | WP_090020214.1 or WP_090021401.1 | -
Adenine transport via diffusion (extracellular to periplasm) | Adenine [extracellular space] <=> Adenine [periplasm] | several | - | - | -
Agmatine transport via diffusion (extracellular to periplasm) | Agmatine [extracellular space] <=> Agmatine [periplasm] | several | - | - | -
D-alanyl-D-alanine (DalaDala) transport via diffusion (extracellular to periplasm) | D-Alanyl-D-alanine [extracellular space] <=> D-Alanyl-D-alanine [periplasm] | several | - | - | -
GlcNAc-anhMurNAc transport via diffusion (extracellular to periplasm) | N-Acetyl-D-glucosamine(anhydrous)N-Acetylmuramic acid [extracellular space] <=> N-Acetyl-D-glucosamine(anhydrous)N-Acetylmuramic acid [periplasm] | several | - | - | -
L-arginine transport via diffusion (extracellular to periplasm) | L-Arginine [extracellular space] <=> L-Arginine [periplasm] | several | - | - | -
Arsenite transport via diffusion (extracellular to periplasm) | Arsenite [extracellular space] <=> Arsenite [periplasm] | several | - | - | -
Butyrate transport via diffusion (extracellular to periplasm) | Butyrate (n-C4:0) [extracellular space] <=> Butyrate (n-C4:0) [periplasm] | several | - | WP_090020214.1 or WP_090021401.1 | -
Calcium (Ca+2) transport via diffusion (extracellular to periplasm) | Calcium [extracellular space] <=> Calcium [periplasm] | several | 3.6.3.8 | WP_090020214.1 or WP_090021401.1 | -
Cadmium (Cd+2) transport via diffusion (extracellular to periplasm) | Cadmium [extracellular space] <=> Cadmium [periplasm] | several | - | WP_090020214.1 or WP_090021401.1 | -
L-Cysteinylglycine transport via diffusion (extracellular to periplasm) | Cys-Gly [extracellular space] <=> Cys-Gly [periplasm] | several | - | - | -
Chloride (Cl-1) transport via diffusion (extracellular to periplasm) | Chloride [extracellular space] <=> Chloride [periplasm] | several | - | WP_090020214.1 or WP_090021401.1 | -
CO2 transport via diffusion (extracellular to periplasm) | CO2 [extracellular space] <=> CO2 [periplasm] | several | - | WP_090020214.1 or WP_090021401.1 | -
Cobalt (Co+2) transport via diffusion (extracellular to periplasm) | Co2+ [extracellular space] <=> Co2+ [periplasm] | several | - | WP_090020214.1 or WP_090021401.1 | -
Copper (Cu+2) transport via diffusion (extracellular to periplasm) | Cu2+ [extracellular space] <=> Cu2+ [periplasm] | several | - | WP_090020214.1 or WP_090021401.1 | -
Copper (Cu+1) transport via diffusion (extracellular to periplasm) | Cu+ [extracellular space] <=> Cu+ [periplasm] | several | - | WP_090020214.1 or WP_090021401.1 | -
L-cysteine transport via diffusion (extracellular to periplasm) | L-Cysteine [extracellular space] <=> L-Cysteine [periplasm] | several | - | - | -
D-Alanine transport via diffusion (extracellular to periplasm) | D-Alanine [extracellular space] <=> D-Alanine [periplasm] | several | - | - | -
Decanoate transport via diffusion (extracellular to periplasm) | Decanoate (n-C10:0) [extracellular space] <=> Decanoate (n-C10:0) [periplasm] | several | - | - | -
Ethanol transport via diffusion (extracellular to periplasm) | Ethanol [extracellular space] <=> Ethanol [periplasm] | several | - | WP_090020214.1 or WP_090021401.1 | -
Iron (II) transport via diffusion (extracellular to periplasm) | Fe2+ [extracellular space] <=> Fe2+ [periplasm] | several | - | WP_090020214.1 or WP_090021401.1 | -
Iron (III) transport via diffusion (extracellular to periplasm) | Fe3+ [extracellular space] <=> Fe3+ [periplasm] | several | - | WP_090020214.1 or WP_090021401.1 | -
Formate transport via diffusion (extracellular to periplasm) | Formate [extracellular space] <=> Formate [periplasm] | several | - | WP_090020214.1 or WP_090021401.1 | -
Glycero-3-phosphocholine transport via diffusion (extracellular to periplasm) | Sn-Glycero-3-phosphocholine [extracellular space] <=> Sn-Glycero-3-phosphocholine [periplasm] | several | - | - | -
Beta D-galactose transport via diffusion (extracellular to periplasm) | Beta D-Galactose [extracellular space] <=> Beta D-Galactose [periplasm] | several | - | - | -
D-galactose transport via diffusion (extracellular to periplasm) | D-Galactose [extracellular space] <=> D-Galactose [periplasm] | several | - | - | -
D-gluconate transport via diffusion (extracellular to periplasm) | D-Gluconate [extracellular space] <=> D-Gluconate [periplasm] | several | - | - | -
Glucose transport via diffusion (extracellular to periplasm) | D-Glucose [extracellular space] <=> D-Glucose [periplasm] | several | - | - | -
D-glucuronat transport via diffusion (extracellular to periplasm) | D-Glucuronate [extracellular space] <=> D-Glucuronate [periplasm] | several | - | WP_090020214.1 or WP_090021401.1 | -
L-glutamate transport via diffusion (extracellular to periplasm) | L-Glutamate [extracellular space] <=> L-Glutamate [periplasm] | several | - | - | -
Glycerol transport via diffusion (extracellular to periplasm) | Glycerol [extracellular space] <=> Glycerol [periplasm] | several | - | WP_090020214.1 or WP_090021401.1 | -
Glutathione transport via diffusion (extracellular to periplasm) | Reduced glutathione [extracellular space] <=> Reduced glutathione [periplasm] | several | - | - | -
H2O transport via diffusion (extracellular to periplasm) | H2O [extracellular space] <=> H2O [periplasm] | several | - | WP_090018381.1 or WP_090020214.1 or WP_090021401.1 (can also be spontaneous) | -
H2s transport via diffusion (extracellular to periplasm) | Hydrogen sulfide [extracellular space] <=> Hydrogen sulfide [periplasm] | several | - | - | -
Hydrogen transport via diffusion (extracellular to periplasm) | H2 [extracellular space] <=> H2 [periplasm] | several | - | WP_090020214.1 or WP_090021401.1 | -
Proton transport via diffusion (extracellular to periplasm) | H+ [extracellular space] <=> H+ [periplasm] | several | - | WP_090020214.1 or WP_090021401.1 | -
Hexanoate transport via diffusion (extracellular to periplasm) | Hexanoate (n-C6:0) [extracellular space] <=> Hexanoate (n-C6:0) [periplasm] | several | - | - | -
Hypoxanthine transport via diffusion (extracellular to periplasm) | Hypoxanthine [extracellular space] <=> Hypoxanthine [periplasm] | several | - | WP_090020214.1 or WP_090021401.1 | -
L-isoleucine transport via diffusion (extracellular to periplasm) | L-Isoleucine [extracellular space] <=> L-Isoleucine [periplasm] | several | - | WP_090020214.1 or WP_090021401.1 | -
Potassium transport via diffusion (extracellular to periplasm) | Potassium [extracellular space] <=> Potassium [periplasm] | several | - | WP_090020214.1 or WP_090021401.1 | -
L-leucine transport via diffusion (extracellular to periplasm) | L-Leucine [extracellular space] <=> L-Leucine [periplasm] | several | - | WP_090020214.1 or WP_090021401.1 | -
L-lysine transport via diffusion (extracellular to periplasm) | L-Lysine [extracellular space] <=> L-Lysine [periplasm] | several | - | WP_090020214.1 or WP_090021401.1 | -
Methanol transport via diffusion (extracellular to periplasm) | Methanol [extracellular space] <=> Methanol [periplasm] | several | - | WP_090020214.1 or WP_090021401.1 | -
Magnesium (Mg+2) transport via diffusion (extracellular to periplasm) | Magnesium [extracellular space] <=> Magnesium [periplasm] | several | - | WP_090020214.1 or WP_090021401.1 | -
Manganese (Mn+2) transport via diffusion (extracellular to periplasm) | Mn2+ [extracellular space] <=> Mn2+ [periplasm] | several | - | WP_090020214.1 or WP_090021401.1 | -
Molybdate transport via diffusion (extracellular to periplasm) | Molybdate [extracellular space] <=> Molybdate [periplasm] | several | - | WP_090020214.1 or WP_090021401.1 | -
Sodium transport via diffusion (extracellular to periplasm) | Sodium [extracellular space] <=> Sodium [periplasm] | several | - | WP_090020214.1 or WP_090021401.1 | -
Ammonia transport via diffusion (extracellular to periplasm) | Ammonium [extracellular space] <=> Ammonium [periplasm] | several | - | WP_090020214.1 or WP_090021401.1 (can also be spontaneous) | -
Nickel transport via diffusion (extracellular to periplasm) | Nickel [extracellular space] <=> Nickel [periplasm] | several | - | WP_090020214.1 or WP_090021401.1 | -
Nitrite transport via diffusion (extracellular to periplasm) | Nitrite [extracellular space] <=> Nitrite [periplasm] | several | - | WP_090020214.1 or WP_090021401.1 | -
Nitrate transport via diffusion (extracellular to periplasm) | Nitrate [extracellular space] <=> Nitrate [periplasm] | several | - | WP_090020214.1 or WP_090021401.1 | -
Octanoate transport via diffusion (extracellular to periplasm) | Octanoate (n-C8:0) [extracellular space] <=> Octanoate (n-C8:0) [periplasm] | several | - | - | -
Ornithine transport via diffusion (extracellular to periplasm) | Ornithine [extracellular space] <=> Ornithine [periplasm] | several | - | - | -
Phosphate transport via diffusion (extracellular to periplasm) | Phosphate [extracellular space] <=> Phosphate [periplasm] | several | - | WP_090020214.1 or WP_090021401.1 | -
Propionate transport via diffusion | Propionate (n-C3:0) [extracellular space] <=> Propionate (n-C3:0) [periplasm] | several | - | WP_090020214.1 or WP_090021401.1 | -
3-phenylpropionate transport via diffusion (extracellular to periplasm) | Phenylpropanoate [extracellular space] <=> Phenylpropanoate [periplasm] | several | - | - | -
L-proline transport via diffusion (extracellular to periplasm) | L-Proline [extracellular space] <=> L-Proline [periplasm] | several | - | - | -
Pyruvate transport via diffusion (extracellular to periplasm) | Pyruvate [extracellular space] <=> Pyruvate [periplasm] | several | - | WP_090020214.1 or WP_090021401.1 | -
L-serine transport via diffusion (extracellular to periplasm) | L-Serine [extracellular space] <=> L-Serine [periplasm] | several | - | - | -
Sulfite transport via diffusion (extracellular to periplasm) | Sulfite [extracellular space] <=> Sulfite [periplasm] | several | - | WP_090020214.1 or WP_090021401.1 | -
Sulfate transport via diffusion (extracellular to periplasm) | Sulfate [extracellular space] <=> Sulfate [periplasm] | several | - | WP_090020214.1 or WP_090021401.1 | -
Thiosulfate transport via diffusion (extracellular to periplasm) | Thiosulfate [extracellular space] <=> Thiosulfate [periplasm] | several | - | WP_090020214.1 or WP_090021401.1 | -
L-valine transport via diffusion (extracellular to periplasm) | L-Valine [extracellular space] <=> L-Valine [periplasm] | several | - | WP_090020214.1 or WP_090021401.1 | -
Zinc (Zn+2) transport via diffusion (extracellular to periplasm) | Zinc [extracellular space] <=> Zinc [periplasm] | several | - | WP_090020214.1 or WP_090021401.1 | -

Genes: WP_090020214.1, WP_090021401.1, WP_090018381.1

Subsystem: Transport, Outer Membrane Porin